Phenylalanine metabolism in Streptococcus shenyangsis
Subsystem of 2589786.3 (emmamglass/ProbioticsAndWomensHealth), a genome-scale metabolic model of Streptococcus shenyangsis. It holds 8 reactions and 11 genes.
The model file names no subsystems; reactions are grouped by the subsystem or pathway that their identifiers have in BiGG, VMH, KEGG or MetaCyc, so a group may be only a fragment of its pathway.
Gene identifiers with a prefix, such as vei:Veis_0353, appear to be sequence matches in KEGG and can belong to other species.

1. 2-phenylacetamide amidohydrolase, EC 3.5.1.4
   2-Phenylacetamide + H2O + H+ <-> PACT + NH3  (cytosol)
   Genes: vei:Veis_0353 or fbt:D770_25305 or lagg:B0E33_10030

2. Phenylacetate-Coa Ligase, EC 6.2.1.30
   ATP + CoA + PACT -> PPi + AMP + 2 H+ + Phenylacetyl-CoA  (cytosol)
   Genes: dov:DSCO28_35770 or dwd:DSCW_47150

3. R09840, EC 3.1.2.-
   Phenylacetyl-CoA + H2O -> 2-phenylacetate + CoA + H+  (cytosol)
   Genes: euc:EC1_17990

4. Phenylacetyl-Coa:Oxygen Oxidoreductase (1,2-Epoxidizing), EC 1.14.13.149
   NADPH + O2 + H+ + Phenylacetyl-CoA -> 2-(1,2-Epoxy-1,2-dihydrophenyl)acetyl-CoA + H2O + NADP  (cytosol)
   Genes: afq:AFA_11855

5. Phenylalanine Transaminase, EC 2.6.1.1, 2.6.1.5, 2.6.1.57
   Phenylpyruvate + L-Glutamate <-> L-Phenylalanine + 2-Oxoglutarate  (cytosol)
   Genes: mdv:C5Q96_00430

6. Caffeoyl-CoA O-methyltransferase, EC 2.1.1.104
   Caffeoyl-CoA + S-Adenosyl-L-methionine <-> Feruloyl-CoA + S-Adenosyl-homocysteine + H+  (cytosol)
   Genes: cbae:COR50_09245

7. 2,3-Dehydroadipyl-Coa Hydratase, EC 4.2.1.17
   (3S)-3-Hydroxyadipyl-CoA <-> 5-Carboxy-2-pentenoyl-CoA + H2O  (cytosol)
   Genes: dex:HWD60_13890

8. Acetaldehyde Dehydrogenase (Acetylating), EC 1.2.1.10
   NAD + CoA + Acetaldehyde <-> NADH + Acetyl-CoA + H+  (cytosol)
   Genes: strn:SNAG_0255